Paraburkholderia_fungorum_MAG_03__testmultiplegenomes_RAST_fbamodel_SEED_model (TheMEMOLab/SalmonMicrobialGenomeAtlas_SMGA): Carotenoid biosynthesis
Organism: Paraburkholderia fungorum
3 reactions and 2 genes.
The model file names no subsystems; reactions are grouped by the subsystem or pathway that their identifiers have in BiGG, VMH, KEGG or MetaCyc, so a group may be only a fragment of its pathway.

- 2 Geranylgeranyl diphosphate -> PPi + H+ + Prephytoene diphosphate in the cytosol_0. Geranylgeranyl diphosphate geranylgeranyl diphosphate geranylgeranyltransferase (EC 2.5.1.32, 2.5.1.99), encoded by Paraburkholderia_fungorum_MAG_03__testmultiplegenomes.RAST.CDS.903 or Paraburkholderia_fungorum_MAG_03__testmultiplegenomes.RAST.CDS.6397.
- Prephytoene diphosphate -> PPi + H+ + 15-cis-Phytoene in the cytosol_0. prephytoene diphosphate geranylgeranyl diphosphate geranylgeranyltransferase (EC 2.5.1.32), encoded by Paraburkholderia_fungorum_MAG_03__testmultiplegenomes.RAST.CDS.6397 or Paraburkholderia_fungorum_MAG_03__testmultiplegenomes.RAST.CDS.903.
- Prephytoene diphosphate -> PPi + H+ + Phytoene in the cytosol_0. prephytoene diphosphate geranylgeranyl diphosphate geranylgeranyltransferase (EC 2.5.1.32), encoded by Paraburkholderia_fungorum_MAG_03__testmultiplegenomes.RAST.CDS.6397 or Paraburkholderia_fungorum_MAG_03__testmultiplegenomes.RAST.CDS.903.

Genes: Paraburkholderia_fungorum_MAG_03__testmultiplegenomes.RAST.CDS.6397, Paraburkholderia_fungorum_MAG_03__testmultiplegenomes.RAST.CDS.903